MapMan bin: Cell wall organisation > cutin and suberin > cuticular lipid formation > alkane-forming pathway > CER1-CER3 alkane-forming complex
Species: Avicennia marina
Database: MapMan bin assignment (PLAZA 5.0)
Identifier: 21.9.1.7.1
Parent bin: Cell wall organisation > cutin and suberin > cuticular lipid formation > alkane-forming pathway
Child terms with annotated genes: Cell wall organisation > cutin and suberin > cuticular lipid formation > alkane-forming pathway > CER1-CER3 alkane-forming complex > aldehyde decarbonylase component CER1 (3); Cell wall organisation > cutin and suberin > cuticular lipid formation > alkane-forming pathway > CER1-CER3 alkane-forming complex > aldehyde-generating component CER3 (4); Cell wall organisation > cutin and suberin > cuticular lipid formation > alkane-forming pathway > CER1-CER3 alkane-forming complex > electron supply module (15)

Cell wall organisation > cutin and suberin > cuticular lipid formation > alkane-forming pathway > CER1-CER3 alkane-forming complex > aldehyde decarbonylase component CER1 (3):
MSTRG.17099, MSTRG.20652, MSTRG.20654

Cell wall organisation > cutin and suberin > cuticular lipid formation > alkane-forming pathway > CER1-CER3 alkane-forming complex > aldehyde-generating component CER3 (4):
- MSTRG.6178
- MSTRG.19673
- MSTRG.11216
- MSTRG.4657

Cell wall organisation > cutin and suberin > cuticular lipid formation > alkane-forming pathway > CER1-CER3 alkane-forming complex > electron supply module (15):
- MSTRG.10752
- MSTRG.17370
- MSTRG.18002
- MSTRG.18852
- MSTRG.18853
- MSTRG.19731
- MSTRG.2301
- MSTRG.24619
- MSTRG.26206
- MSTRG.26999
- MSTRG.28281
- MSTRG.40
- MSTRG.6252
- MSTRG.8536
- MSTRG.8624
